gluconeogenesis I

Organism: Ostreococcus lucimarinus
Source: OlucimarinusCyc enzyme list, placed on PMN pathways by enzyme name (computationally predicted pathway/genome database)

Reaction steps:
1. (S)-malate + NAD+ <=> oxaloacetate + NADH + H+ (EC 1.1.1.37; MALATE-DEH-RXN)
   enzyme: malate dehydrogenase, encoded by EUGENE.0800010001, FGENESH1_PM.C_CHR_3000002, EUGENE.0100010014, FGENESH1_PM.C_CHR_4000073, EUGENE.1200010264, EUGENE.2000010205, E_GWEUK.6.124.1, EUGENE.0700010105, OST_06_001_014, FGENESH1_PG.C_CHR_60162, GWEUK.2.526.1, E_GWEUK.12.345.1
2. oxaloacetate + ATP <=> CO2 + phosphoenolpyruvate + ADP (EC 4.1.1.49; PEPCARBOXYKIN-RXN)
   no enzyme is linked to this step in the database
3. (S)-malate + NAD+ => pyruvate + CO2 + NADH (EC 1.1.1.38; 1.1.1.39-RXN)
   enzyme: malate dehydrogenase, NAD-requiring, encoded by EUGENE.1200010264
4. (S)-malate + NADP+ => pyruvate + CO2 + NADPH (EC 1.1.1.40; MALIC-NADP-RXN)
   enzyme: malate dehydrogenase, encoded by EUGENE.0800010001, FGENESH1_PM.C_CHR_3000002, EUGENE.0100010014, FGENESH1_PM.C_CHR_4000073, EUGENE.1200010264, EUGENE.2000010205, E_GWEUK.6.124.1, EUGENE.0700010105, OST_06_001_014, FGENESH1_PG.C_CHR_60162, GWEUK.2.526.1, E_GWEUK.12.345.1
5. H2O + pyruvate + ATP <=> 2 H+ + phosphate + phosphoenolpyruvate + AMP (EC 2.7.9.2; PEPSYNTH-RXN)
   no enzyme is linked to this step in the database
   follows step 3
6. phosphoenolpyruvate + H2O <=> 2-phospho-D-glycerate (EC 4.2.1.11; 2PGADEHYDRAT-RXN)
   enzyme: enolase, encoded by EUGENE.0100010159
   follows step 2
7. 2-phospho-D-glycerate <=> 3-phospho-D-glycerate (EC 5.4.2.12; 3PGAREARR-RXN)
   enzyme: 2,3-bisphosphoglycerate-independent phosphoglycerate mutase, encoded by EUGENE.0800010232
8. 3-phospho-D-glycerate + ATP <=> 3-phospho-D-glyceroyl phosphate + ADP (EC 2.7.2.3; PHOSGLYPHOS-RXN)
   enzyme: phosphoglycerate kinase, encoded by C_CHR_60578, EUGENE.0200010475
9. H+ + 3-phospho-D-glyceroyl phosphate + NADH <=> D-glyceraldehyde 3-phosphate + phosphate + NAD+ (EC 1.2.1.12; GAPOXNPHOSPHN-RXN)
   enzyme: glyceraldehyde-3-phosphate dehydrogenase, encoded by EUGENE.0100010151, E_GWEUK.10.273.1, E_GWEUK.2.357.1
10. glycerone phosphate <=> D-glyceraldehyde 3-phosphate (EC 5.3.1.1; TRIOSEPISOMERIZATION-RXN)
   enzyme: triose-phosphate isomerase, encoded by E_GWEUK.21.190.1, FGENESH1_PG.C_CHR_90005, E_GWEUK.20.288.1, GWEUK.13.332.1
   follows step 11
11. glycerone phosphate + D-glyceraldehyde 3-phosphate <=> β-D-fructofuranose 1,6-bisphosphate (EC 4.1.2.13; F16ALDOLASE-RXN)
   enzyme: fructose-bisphosphate aldolase, encoded by FGENESH1_PG.C_CHR_40327, E_GWEUK.3.358.1, FGENESH1_PG.C_CHR_1000256, C_CHR_10000053
   follows step 9
12. β-D-fructofuranose 1,6-bisphosphate + H2O => β-D-fructofuranose 6-phosphate + phosphate (EC 3.1.3.11; F16BDEPHOS-RXN; location: periplasm (sensu Gram-negative Bacteria), cytosol)
   enzyme: fructose-1,6-bisphosphatase, encoded by EUGENE.0300010029, GWEUK.3.486.1, FGENESH1_PG.C_CHR_200075, E_GWEUK.9.276.1, FGENESH1_PG.C_CHR_5000102
13. β-D-fructofuranose 6-phosphate <=> α-D-glucose 6-phosphate (EC 5.3.1.9; PGLUCISOM-RXN)
   enzyme: glucose-6-phosphate isomerase, encoded by FGENESH1_PG.C_CHR_11000230

Genes (33): EUGENE.0800010001, FGENESH1_PM.C_CHR_3000002, EUGENE.0100010014, FGENESH1_PM.C_CHR_4000073, EUGENE.1200010264, EUGENE.2000010205, E_GWEUK.6.124.1, EUGENE.0700010105, OST_06_001_014, FGENESH1_PG.C_CHR_60162, GWEUK.2.526.1, E_GWEUK.12.345.1, EUGENE.0100010159, EUGENE.0800010232, C_CHR_60578, EUGENE.0200010475, EUGENE.0100010151, E_GWEUK.10.273.1, E_GWEUK.2.357.1, E_GWEUK.21.190.1, FGENESH1_PG.C_CHR_90005, E_GWEUK.20.288.1, GWEUK.13.332.1, FGENESH1_PG.C_CHR_40327, E_GWEUK.3.358.1, FGENESH1_PG.C_CHR_1000256, C_CHR_10000053, EUGENE.0300010029, GWEUK.3.486.1, FGENESH1_PG.C_CHR_200075, E_GWEUK.9.276.1, FGENESH1_PG.C_CHR_5000102, FGENESH1_PG.C_CHR_11000230

Identifier: GLUCONEO-PWY
Pathway class: Gluconeogenesis
Linked pathways: (S)-malate -> acetyl-CoA + H2O + glyoxylate => H+ + (S)-malate + coenzyme A
Evidence in the reference record: experimental

Summary (from the reference record of this pathway):
Gluconeogenesis is the generation of glucose from non-sugar carbon substrates like pyruvate, lactate, glycerol and a variety of amino acids. The conversion of amino acids into sugars occurs through the release of acetyl-CoA during their oxidation (e.g. fatty acid β-oxidation II (peroxisome)), which is then converted into oxaloacetate via the glyoxylate cycle. Pyruvate orthophosphate dikinase (PPDK), which catalyzes the conversion of pyruvate into phosphoenolpyruvate (PEP), is known for its role in C4 photosynthesis but has no established function in C3 plants. In Arabidopsis thaliana, one gene is thought to encode this enzyme. It has been proposed that it might provide a source of PEP to gluconeogenesis although this remains to be ascertained [PMID 16915520]. Although many of the steps in the gluconeogenesis pathways are shared with those of the glycolysis IV (plant cytosol), gluconeogenesis cannot be considered as a reversible occurrence of glycolysis because the three irreversible steps in glycolysis are bypassed in gluconeogenesis. Indeed, this mechanism ensures that both pathways do not function at the same time. One of these bypasses is the conversion step from fructose 1,6-bisphosphate to β-D-fructofuranose 6-phosphate: the glycolytic reaction is irreversibly catalyzed by phosphofructokinase, whereas, in gluconeogenesis, this is performed by a fructose-1.6-bisphosphatase. Further details concerning the regulation of gluconeogenesis/glycolysis can be found in. Note: The existence of this pathway in poplar has been computationally predicted. A preliminary review by a curator, based on various criteria, indicates that the pathway might be relevant in poplar. Nevertheless, the existence of this pathway in poplar has not been experimentally verified. For more information on the pathway please refer to the corresponding PlantCyc pathway linked to this page.
